Photosynthesis > photophosphorylation > photosystem II > assembly > assembly factor (LPA2)
Setaria viridis, MapMan bin assignment (PLAZA 5.0)

Identifier: 1.1.1.3.2
Parent bin: Photosynthesis > photophosphorylation > photosystem II > assembly

Genes assigned to this bin (1):
- LOC117862257 (uncharacterized LOC117862257)
